EMBL GEMs Sporanaerobacter acetigenes DSM 13106: Methylglyoxal Metabolism
Organism: Sporanaerobacter acetigenes DSM 13106
5 reactions and 3 genes.
The model file names no subsystems; reactions are grouped by the subsystem or pathway that their identifiers have in BiGG, VMH, KEGG or MetaCyc, so a group may be only a fragment of its pathway.

1. Hydroxyacylglutathione hydrolase (GLYOX), EC 3.1.2.6
   H2O + (R)-S-Lactoylglutathione -> Reduced glutathione + H+ + D-Lactate  (cytosol)
   Genes: WP_072744496.1

2. Methylglyoxal synthase (MGSA), EC 4.2.3.3
   Dihydroxyacetone phosphate -> Methylglyoxal + Phosphate  (cytosol)
   Genes: WP_072744612.1 (can also be spontaneous)

3. Aldose reductase (methylglyoxal) (ALR2), EC 1.1.1.-
   H+ + Methylglyoxal + NADPH -> Acetol + NADP+  (cytosol)

4. D-Lactaldehyde:NAD+ 1-oxidoreductase (LALDO2x), EC 1.1.1.79
   H+ + Methylglyoxal + NADH -> D-Lactaldehyde + NAD+  (cytosol)
   Genes: WP_072744783.1

5. L-Lactaldehyde:NADP+ 1-oxidoreductase (LALDO3), EC 1.2.1.49
   H+ + Methylglyoxal + NADPH -> L-Lactaldehyde + NADP+  (cytosol)